Organism: Novosphingobium olei. Proteins placed by automatic annotation (unreviewed entries).

Member: 3-deoxy-8-phosphooctulonate synthase (EC 2.5.1.55). Genes: kdsA (HHL27_01200, A0A7Y0G8Q0)
  D-arabinose 5-phosphate + phosphoenolpyruvate + H2O = 3-deoxy-alpha-D-manno-2-octulosonate-8-phosphate + phosphate [RHEA:14053]

Pathway: lipopolysaccharide biosynthesis (bacterial outer membrane biogenesis) in Novosphingobium olei.
